Organism: Avicennia marina
Source: MapMan bin assignment (PLAZA 5.0)

Genes assigned to this bin (4):
MSTRG.13017, MSTRG.14761, MSTRG.16209, MSTRG.7466

MapMan bin: Solute transport > channels > VIC superfamily > voltage-gated potassium cation channel (TPK/KCO)
Identifier: 24.3.2.3
Parent bin: Solute transport > channels > VIC superfamily
